Inpp5b
Organism: Rattus norvegicus (translated from human by orthology)
Identifier: D4A2N2

Regulation collected from pathway and interaction resources:
- Rab5a (Ras-related protein Rab-5A) activates Inpp5b [SIGNOR; PMID 33722976]
- Rab5a activates Inpp5b [SIGNOR; PMID 33722976]
- A0A0G2JSI8 regulates transcription of Inpp5b [HTRIdb; PMID 20610535]
- Tp53 (Cellular tumor antigen p53) regulates transcription of Inpp5b [HOCOMOCO, JASPAR, PAZAR, DoRothEA confidence C; PMID 21394211]